L-homocysteine biosynthesis in Veillonella denticariosi JCM 15641

Class: Amino-acid biosynthesis. Proteins placed by automatic annotation (unreviewed entries).

Sub-pathway: L-homocysteine from S-adenosyl-L-homocysteine
Step 1 of 1: adenosylhomocysteinase (EC 3.13.2.1). Genes: ahcY (VEHSUH05_07135, A0A2S7Z7S4)
  S-adenosyl-L-homocysteine + H2O = L-homocysteine + adenosine [RHEA:21708]
